Organism: Actinidia chinensis
Source: MapMan bin assignment (PLAZA 5.0)

Genes assigned to this bin (1):
- Actinidia05249

MapMan bin: RNA biosynthesis > RNA polymerase II-dependent transcription > transcription initiation > TFIIh basal transcription factor complex > core module > component TFB5
Identifier: 15.3.3.5.1.7
Parent bin: RNA biosynthesis > RNA polymerase II-dependent transcription > transcription initiation > TFIIh basal transcription factor complex > core module
